Cationic antimicrobial peptide (CAMP) resistance - Streptomyces vietnamensis
KEGG pathway svt01503
Organism: Streptomyces vietnamensis (Prokaryotes > Bacteria > Actinomycetota > Streptomyces)
The steps and any description are KEGG's general ones. This genome's genes are matched to them by orthology.
Class: Human Diseases > Drug resistance: antimicrobial

Cationic antimicrobial peptides (CAMPs) play an important role in host defense against microbial infection and are key components of the innate immune response. These are found among all classes of life ranging from prokaryotes to humans. In addition to the natural peptides, thousands of synthetic variants have been produced. CAMPs weaken the integrity of the bacterial inner and outer membranes and subsequently kill bacterial cells. On the other hand, bacteria have developed a number of mechanisms against CAMPs. These resistance mechanisms include decreased affinity to CAMPs by substitution of anionic cell surface constituents with cationic molecules; biosynthesis and crosslinking of cell envelope components; external trapping mechanisms that bind or neutralize the CAMPs by direct secretion of proteins, or the release of CAMPs binding molecules from the host cell surface; membrane efflux pumps; and production of peptidases.

Genes:
SVTN_11360: N-acetylmuramoyl-L-alanine amidase [K01448; EC 3.5.1.28]
SVTN_18725: cyclophilin [K03767; EC 5.2.1.8]
